Organism: Allium sativum
Source: MapMan bin assignment (PLAZA 5.0)

Nuclear-encoded organellar (3):
Asa2G04220, Asa4G01233, Asa8G00594

Plastid-encoded (PEP) complex (58):
Asa0G00123 Asa0G00125 Asa0G01067 Asa0G01640 Asa0G03915 Asa0G03917 Asa0G04578 Asa0G04580 Asa0G04660 Asa0G04691 Asa0G04733 Asa0G05258 Asa0G05629 Asa0G05649 Asa1G01134 Asa1G01451 Asa1G01585 Asa1G01761 Asa1G01910 Asa1G04146 Asa1G04540 Asa2G00665 Asa2G06793 Asa2G07475 Asa3G00114
Asa3G05070 Asa4G00786 Asa4G01282 Asa4G03081 Asa4G03839 Asa4G03845 Asa4G05635 Asa4G06523 Asa5G00091 Asa5G00093 Asa5G01978 Asa5G02643 Asa5G02718 Asa6G00916 Asa6G01349 Asa6G01895 Asa6G01902 Asa6G02662 Asa6G03799 Asa6G04109 Asa6G05639 Asa6G05853 Asa6G05956 Asa6G06112 Asa6G06931
Asa7G02113 Asa7G06736 Asa7G07170 Asa7G07179 Asa8G01563 Asa8G02981 Asa8G04919 Asa8G05380

MapMan bin: RNA biosynthesis > organelle machinery > RNA polymerase activities
Identifier: 15.6.1
Parent bin: RNA biosynthesis > organelle machinery
Child terms with annotated genes: RNA biosynthesis > organelle machinery > RNA polymerase activities > nuclear-encoded organellar RNA polymerase (NEP) (3); RNA biosynthesis > organelle machinery > RNA polymerase activities > plastid-encoded RNA polymerase (PEP) complex (58)
